Galactarate degradation in Enterobacter genomosp. O

Class: Carbohydrate acid metabolism. Proteins placed by automatic annotation (unreviewed entries).

Sub-pathway: D-glycerate from galactarate
Step 1 of 3: galactarate dehydratase (EC 4.2.1.42). Genes: garD (AWI28_01575, A0A0X4EIE5)
  galactarate = 5-dehydro-4-deoxy-D-glucarate + H2O [RHEA:16005]
Step 2 of 3: 2-dehydro-3-deoxyglucarate aldolase (EC 4.1.2.20). Genes: garL (AWI28_01580, A0A0X4EIF3)
  5-dehydro-4-deoxy-D-glucarate = 2-hydroxy-3-oxopropanoate + pyruvate [RHEA:27726]
  2-dehydro-3-deoxy-D-glucarate = 2-hydroxy-3-oxopropanoate + pyruvate [RHEA:10268]
  D-glyceraldehyde + pyruvate = 2-dehydro-3-deoxy-L-galactonate [RHEA:80055]
Step 3 of 3: 2-hydroxy-3-oxopropionate reductase (EC 1.1.1.60). Genes: garR (AWI28_01585, A0A0X4EII2)
  (R)-glycerate + NAD(+) = 2-hydroxy-3-oxopropanoate + NADH + H(+) [RHEA:18845]
  (R)-glycerate + NADP(+) = 2-hydroxy-3-oxopropanoate + NADPH + H(+) [RHEA:18841]
